AGORA2 Eggerthella lenta 1356FAA: Terpenoid backbone biosynthesis
Organism: Eggerthella lenta 1356FAA
17 reactions and 22 genes.

1. 1-deoxy-D-xylulose 5-phosphate synthase (DXPS), EC 4.1.3.37
   Glyceraldehyde 3-phosphate + H+ + Pyruvate => CO2 + 1-deoxy-D-xylulose 5-phosphate  (cytosol)
   Genes: Eggerthella_lenta_1356FAA.CDS.2650 or Eggerthella_lenta_1356FAA.CDS.2650_CDS

2. 1-deoxy-D-xylulose reductoisomerase, reversible (DXPRIr), EC 1.1.1.267
   1-deoxy-D-xylulose 5-phosphate + H+ + NADPH <=> 2-C-methyl-D-erythritol 4-phosphate + NADP+  (cytosol)
   Genes: Eggerthella_lenta_1356FAA.CDS.2581 or Eggerthella_lenta_1356FAA.CDS.2581_CDS

3. 2-C-methyl-D-erythritol 4-phosphate cytidylyltransferase (MEPCT), EC 2.7.7.60
   2-C-methyl-D-erythritol 4-phosphate + CTP + H+ => 4-(cytidine 5-diphospho)-2-C-methyl-D-erythritol + Diphosphate  (cytosol)
   Genes: Eggerthella_lenta_1356FAA.CDS.2428_CDS or Eggerthella_lenta_1356FAA.CDS.24 or Eggerthella_lenta_1356FAA.CDS.2428 or Eggerthella_lenta_1356FAA.CDS.24_CDS

4. 4-(cytidine 5-diphospho)-2-C-methyl-D-erythritol kinase (CDPMEK), EC 2.7.1.148
   4-(cytidine 5-diphospho)-2-C-methyl-D-erythritol + ATP => 2-phospho-4-(cytidine 5-diphospho)-2-C-methyl-D-erythritol + ADP + H+  (cytosol)
   Genes: Eggerthella_lenta_1356FAA.CDS.1699 or Eggerthella_lenta_1356FAA.CDS.1699_CDS

5. 2-C-methyl-D-erythritol 2,4-cyclodiphosphate synthase (MECDPS), EC 4.6.1.12
   2-phospho-4-(cytidine 5-diphospho)-2-C-methyl-D-erythritol => 2-C-methyl-D-erythritol 2,4-cyclodiphosphate + CMP  (cytosol)
   Genes: Eggerthella_lenta_1356FAA.CDS.2426_CDS or Eggerthella_lenta_1356FAA.CDS.2426

6. 2C-methyl-D-erythritol 2,4 cyclodiphosphate dehydratase (MECDPDH2), EC 1.17.7.1
   2-C-methyl-D-erythritol 2,4-cyclodiphosphate + NADH => 1-hydroxy-2-methyl-2-(E)-butenyl 4-diphosphate + H2O + NAD+  (cytosol)
   Genes: Eggerthella_lenta_1356FAA.CDS.2577 or Eggerthella_lenta_1356FAA.CDS.2577_CDS

7. 1-hydroxy-2-methyl-2-(E)-butenyl 4-diphosphate reductase (dmpp) (DMPPS), EC 1.17.1.2
   1-hydroxy-2-methyl-2-(E)-butenyl 4-diphosphate + H+ + NADH => Dimethylallyl diphosphate + H2O + NAD+  (cytosol)
   Genes: Eggerthella_lenta_1356FAA.CDS.501 or Eggerthella_lenta_1356FAA.CDS.501_CDS

8. 4-hydroxy-3-methylbut-2-enyl diphosphate reductase (NADP), reversible (DMPPS2r), EC 1.17.1.2
   1-hydroxy-2-methyl-2-(E)-butenyl 4-diphosphate + H+ + NADPH <=> Dimethylallyl diphosphate + H2O + NADP+  (cytosol)
   Genes: Eggerthella_lenta_1356FAA.CDS.501_CDS or Eggerthella_lenta_1356FAA.CDS.501

9. dimethylallyl-diphosphate:leachianone-G 2-dimethylallyltransferase (LCNGDMAT)
   Dimethylallyl diphosphate + Leachianone G <=> Diphosphate + Sophoraflavanone G  (cytosol)
   Genes: Eggerthella_lenta_1356FAA.CDS.2975_CDS or Eggerthella_lenta_1356FAA.CDS.2975

10. dimethylallyl-diphosphate:naringenin 8-dimethylallyltransferase (NGNDMAT)
   Dimethylallyl diphosphate + Naringenin <=> Flavaprenin + Diphosphate  (cytosol)
   Genes: Eggerthella_lenta_1356FAA.CDS.2951_CDS or Eggerthella_lenta_1356FAA.CDS.2951

11. 1-hydroxy-2-methyl-2-(E)-butenyl 4-diphosphate reductase (ipdp) (IPDPS), EC 1.17.1.2
   1-hydroxy-2-methyl-2-(E)-butenyl 4-diphosphate + H+ + NADH => H2O + Isopentenyl diphosphate + NAD+  (cytosol)
   Genes: Eggerthella_lenta_1356FAA.CDS.501 or Eggerthella_lenta_1356FAA.CDS.501_CDS

12. geranylgeranyltranstransferase (GGTT), EC 2.5.1.81
   2-trans,6-trans,10-trans-geranylgeranyl diphosphate(3-) + Isopentenyl diphosphate => all-trans-Pentaprenyl diphosphate + Diphosphate  (cytosol)
   Genes: Eggerthella_lenta_1356FAA.CDS.2490_CDS or Eggerthella_lenta_1356FAA.CDS.2490

13. trans-pentaprenyltranstransferase (PPTT), EC 2.5.1.90
   Isopentenyl diphosphate + all-trans-Pentaprenyl diphosphate => all-trans-Hexaprenyl diphosphate + Diphosphate  (cytosol)
   Genes: Eggerthella_lenta_1356FAA.CDS.2490 or Eggerthella_lenta_1356FAA.CDS.2490_CDS

14. trans-hexaprenyltranstransferase (HEXTT), EC 2.5.1.30
   all-trans-Hexaprenyl diphosphate + Isopentenyl diphosphate => all-trans-Heptaprenyl diphosphate + Diphosphate  (cytosol)
   Genes: (Eggerthella_lenta_1356FAA.CDS.2490_CDS or Eggerthella_lenta_1356FAA.CDS.2490) and unknown gene

15. all-trans-Heptaprenyltransferase (HETT), EC 2.5.1.90
   all-trans-Heptaprenyl diphosphate + Isopentenyl diphosphate => all-trans-Octaprenyl diphosphate + Diphosphate  (cytosol)

16. prenyl transferase (PREN), EC 2.5.1.30
   Farnesyl diphosphate + 4 Isopentenyl diphosphate => all-trans-Heptaprenyl diphosphate + 4 Diphosphate  (cytosol)

17. isopentenyl-diphosphateNAD(P)+ oxidoreductase (IPDPS2), EC 1.17.1.2
   1-hydroxy-2-methyl-2-(E)-butenyl 4-diphosphate + H+ + NADPH => H2O + Isopentenyl diphosphate + NADP+  (cytosol)
   Genes: Eggerthella_lenta_1356FAA.CDS.501_CDS or Eggerthella_lenta_1356FAA.CDS.501